beta-Alanine metabolism - Perca fluviatilis (European perch)
KEGG pathway pflt00410
Organism: Perca fluviatilis (European perch) (Eukaryotes > Animals > Fishes > other Teleostei)
Projected from a reference pathway through KEGG orthologs, so not all of it need apply to this organism.
Only part of this genome's gene assignments is listed here.
Class: Metabolism > Metabolism of other amino acids

## Malonate semialdehyde pathway, propanoyl-CoA => acetyl-CoA (module M00013, partly present)
1. Propanoyl-CoA <=> Propenoyl-CoA. Electron-transferring flavoprotein + Propanoyl-CoA <=> Reduced electron-transferring flavoprotein + Propenoyl-CoA (R04432, EC 1.3.8.1). Catalysed by butyryl-CoA dehydrogenase: acads (120545656).
2. Propenoyl-CoA <=> 3-Hydroxypropionyl-CoA. 3-Hydroxypropionyl-CoA <=> Propenoyl-CoA + H2O (R03045, EC 4.2.1.17). Catalysed by enoyl-CoA hydratase: echs1 (120547542); enoyl-CoA hydratase / 3-hydroxyacyl-CoA dehydrogenase / 3,2-trans-enoyl-CoA isomerase: ehhadh (120569725); enoyl-CoA hydratase / long-chain 3-hydroxyacyl-CoA dehydrogenase: hadhab (120549573).
3. 3-Hydroxypropionyl-CoA <=> 3-Hydroxypropanoate. 3-Hydroxypropanoate + CoA <=> 3-Hydroxypropionyl-CoA + H2O (R03158, EC 3.1.2.4). Catalysed by 3-hydroxyisobutyryl-CoA hydrolase: hibch (120569935).
4. 3-Hydroxypropanoate <=> 3-Oxopropanoate. Reaction R01608.
5. 3-Oxopropanoate => Acetyl-CoA. 3-Oxopropanoate + CoA + NAD+ <=> Acetyl-CoA + CO2 + NADH + H+ (R00705, EC 1.2.1.18, 1.2.1.27). Catalysed by malonate-semialdehyde dehydrogenase (acetylating) / methylmalonate-semialdehyde dehydrogenase: 120547075, aldh6a1 (120549095). Alternatively: 3-Oxopropanoate + CoA + NADP+ <=> Acetyl-CoA + CO2 + NADPH + H+ (R00706, EC 1.2.1.18). Catalysed by malonate-semialdehyde dehydrogenase (acetylating) / methylmalonate-semialdehyde dehydrogenase: 120547075, aldh6a1.

## Further reactions
- L-Aspartate => beta-Alanine. L-Aspartate <=> beta-Alanine + CO2 (R00489, EC 4.1.1.15). Catalysed by glutamate decarboxylase: gad2 (120551881).
- Malonyl-CoA => Acetyl-CoA. Malonyl-CoA <=> Acetyl-CoA + CO2 (R00233, EC 4.1.1.9). Catalysed by malonyl-CoA decarboxylase: mlycd (120564683).
- 5,6-Dihydrouracil <=> Uracil. 5,6-Dihydrouracil + NADP+ <=> Uracil + NADPH + H+ (R00978, EC 1.3.1.2). Catalysed by dihydropyrimidine dehydrogenase (NADP+): dpydb (120569004).
- 3-Ureidopropionate <=> beta-Alanine. 3-Ureidopropionate + H2O <=> beta-Alanine + CO2 + Ammonia (R00905, EC 3.5.1.6). Catalysed by beta-ureidopropionase: upb1 (120561388).
- 3-Aminopropanal => beta-Alanine. 3-Aminopropanal + NAD+ + H2O <=> beta-Alanine + NADH + H+ (R00904, EC 1.2.1.3, 1.2.1.5). Catalysed by aldehyde dehydrogenase (NAD(P)+): aldh3b4 (120560129); aldehyde dehydrogenase family 9 member A1: 120563116, aldh9a1b (120568282); aldehyde dehydrogenase family 7 member A1: aldh7a1 (120566174).
- 4-Aminobutyraldehyde => 4-Aminobutanoate. 4-Aminobutyraldehyde + NAD+ + H2O <=> 4-Aminobutanoate + NADH + H+ (R02549, EC 1.2.1.3). Catalysed by aldehyde dehydrogenase family 9 member A1: 120563116, aldh9a1b; aldehyde dehydrogenase family 7 member A1: aldh7a1.
- 1,3-Diaminopropane => 3-Aminopropanal. 1,3-Diaminopropane + Oxygen + H2O <=> 3-Aminopropanal + Ammonia + Hydrogen peroxide (R03139, EC 1.4.3.21). Catalysed by primary-amine oxidase: aoc2 (120574984).
